chondrosarcoma
Mus musculus, Rat Genome Database disease ontology annotations

A bone sarcoma that has material basis in cells derived from transformed cells that produce cartilage.

Identifier: DOID:3371
Synonyms: cartilaginous cancer; chondrosarcoma of bone; chondrosarcomas; primary chondrosarcoma of the bone
Parent terms: is a bone sarcoma
Child terms with annotated genes: mesenchymal chondrosarcoma (5); extraskeletal myxoid chondrosarcoma (2)
Evidence codes: ISO sequence orthology

Genes annotated directly (7):
- Chi3l1 (chitinase 3 like 1): ISO PMID:12598313
- Col2a1 (collagen, type II, alpha 1): ISO from CTD PMID:23770606; ISO PMID:23770606
- Ext1 (exostosin glycosyltransferase 1): ISO from CTD; ISO from OMIM; ISO from ClinVar PMID:10639137; 1 more
- Fgfr3 (fibroblast growth factor receptor 3): ISO PMID:17907424
- Mtor (mechanistic target of rapamycin kinase): disease progression, ISO PMID:22761648
- Sdha (succinate dehydrogenase complex, subunit A, flavoprotein (Fp)): ISO from ClinVar PMID:20484225
- Taf15 (TATA-box binding protein associated factor 15): ISO PMID:10602519

Further genes annotated to more specific terms (6):
- Bcl2 (B cell leukemia/lymphoma 2)
- Cd99 (CD99 antigen)
- Il1a (interleukin 1 alpha)
- Mki67 (antigen identified by monoclonal antibody Ki 67)
- Nr4a3 (nuclear receptor subfamily 4, group A, member 3)
- Pdgfra (platelet derived growth factor receptor, alpha polypeptide)
